IMP biosynthesis via de novo pathway in Teichococcus deserti

Class: Purine metabolism. Proteins placed by automatic annotation (unreviewed entries).

Sub-pathway: IMP from 5-formamido-1-(5-phospho-D-ribosyl)imidazole-4-carboxamide
Step 1 of 1: IMP cyclohydrolase (EC 3.5.4.10); phosphoribosylaminoimidazolecarboxamide formyltransferase (EC 2.1.2.3). Genes: purH (BKE38_09580, A0A1V2H4R1)
  IMP + H2O = 5-formamido-1-(5-phospho-D-ribosyl)imidazole-4-carboxamide [RHEA:18445]
  (6R)-10-formyltetrahydrofolate + 5-amino-1-(5-phospho-beta-D-ribosyl)imidazole-4-carboxamide = 5-formamido-1-(5-phospho-D-ribosyl)imidazole-4-carboxamide + (6S)-5,6,7,8-tetrahydrofolate [RHEA:22192]

Sub-pathway: N(1)-(5-phospho-D-ribosyl)glycinamide from 5-phospho-alpha-D-ribose 1-diphosphate
Step 1 of 2: amidophosphoribosyltransferase (EC 2.4.2.14). Genes: purF (BKE38_26795, A0A1V2GV34)
  5-phospho-beta-D-ribosylamine + L-glutamate + diphosphate = 5-phospho-alpha-D-ribose 1-diphosphate + L-glutamine + H2O [RHEA:14905]
Step 2 of 2: phosphoribosylamine--glycine ligase (EC 6.3.4.13). Genes: purD (BKE38_08910, A0A1V2H4S3)
  5-phospho-beta-D-ribosylamine + glycine + ATP = N(1)-(5-phospho-beta-D-ribosyl)glycinamide + ADP + phosphate + H(+) [RHEA:17453]

Sub-pathway: N(2)-formyl-N(1)-(5-phospho-D-ribosyl)glycinamide from N(1)-(5-phospho-D-ribosyl)glycinamide (10-formyl THF route)
Step 1 of 1: phosphoribosylglycinamide formyltransferase 1 (EC 2.1.2.2). Genes: purN (BKE38_12400, A0A1V2H4J4)
  N(1)-(5-phospho-beta-D-ribosyl)glycinamide + (6R)-10-formyltetrahydrofolate = N(2)-formyl-N(1)-(5-phospho-beta-D-ribosyl)glycinamide + (6S)-5,6,7,8-tetrahydrofolate + H(+) [RHEA:15053]

Sub-pathway: 5-amino-1-(5-phospho-D-ribosyl)imidazole from N(2)-formyl-N(1)-(5-phospho-D-ribosyl)glycinamide
Step 1 of 2: phosphoribosylformylglycinamidine synthase (EC 6.3.5.3). Genes: purL (BKE38_22970, A0A1V2GX52), purS (BKE38_23990, A0A1V2GX67)
  N(2)-formyl-N(1)-(5-phospho-beta-D-ribosyl)glycinamide + L-glutamine + ATP + H2O = 2-formamido-N(1)-(5-O-phospho-beta-D-ribosyl)acetamidine + L-glutamate + ADP + phosphate + H(+) [RHEA:17129]
Step 1 of 2: phosphoribosylformylglycinamidine synthase (EC 6.3.5.3); glutaminase (EC 3.5.1.2). Genes: purQ (BKE38_14850, A0A1V2H0X4)
  N(2)-formyl-N(1)-(5-phospho-beta-D-ribosyl)glycinamide + L-glutamine + ATP + H2O = 2-formamido-N(1)-(5-O-phospho-beta-D-ribosyl)acetamidine + L-glutamate + ADP + phosphate + H(+) [RHEA:17129]
  L-glutamine + H2O = L-glutamate + NH4(+) [RHEA:15889]
Step 2 of 2: phosphoribosylformylglycinamidine cyclo-ligase (EC 6.3.3.1). Genes: purM (BKE38_12405, A0A1V2H1Y2)
  2-formamido-N(1)-(5-O-phospho-beta-D-ribosyl)acetamidine + ATP = 5-amino-1-(5-phospho-beta-D-ribosyl)imidazole + ADP + phosphate + H(+) [RHEA:23032]

Sub-pathway: 5-amino-1-(5-phospho-D-ribosyl)imidazole-4-carboxylate from 5-amino-1-(5-phospho-D-ribosyl)imidazole (N5-CAIR route)
Step 1 of 2: 5-(carboxyamino)imidazole ribonucleotide synthase (EC 6.3.4.18). Genes: purK (BKE38_00650, A0A1V2HA91)
  5-amino-1-(5-phospho-beta-D-ribosyl)imidazole + hydrogencarbonate + ATP = 5-carboxyamino-1-(5-phospho-D-ribosyl)imidazole + ADP + phosphate + 2 H(+) [RHEA:19317]
Step 2 of 2: 5-(carboxyamino)imidazole ribonucleotide mutase (EC 5.4.99.18). Genes: purE (BKE38_00645, A0A1V2H9D4)
  5-carboxyamino-1-(5-phospho-D-ribosyl)imidazole + H(+) = 5-amino-1-(5-phospho-D-ribosyl)imidazole-4-carboxylate [RHEA:13193]

Sub-pathway: 5-amino-1-(5-phospho-D-ribosyl)imidazole-4-carboxamide from 5-amino-1-(5-phospho-D-ribosyl)imidazole-4-carboxylate
Step 1 of 2: phosphoribosylaminoimidazolesuccinocarboxamide synthase (EC 6.3.2.6). Genes: purC (BKE38_23985, A0A1V2GVZ2), purC (BKE38_11460, A0A1V2H3R1)
  5-amino-1-(5-phospho-D-ribosyl)imidazole-4-carboxylate + L-aspartate + ATP = (2S)-2-[5-amino-1-(5-phospho-beta-D-ribosyl)imidazole-4-carboxamido]succinate + ADP + phosphate + 2 H(+) [RHEA:22628]
Step 2 of 2: adenylosuccinate lyase (EC 4.3.2.2). Genes: BKE38_23180 (A0A1V2GYU5)
  (2S)-2-[5-amino-1-(5-phospho-beta-D-ribosyl)imidazole-4-carboxamido]succinate = 5-amino-1-(5-phospho-beta-D-ribosyl)imidazole-4-carboxamide + fumarate [RHEA:23920]
  N(6)-(1,2-dicarboxyethyl)-AMP = fumarate + AMP [RHEA:16853]

Sub-pathway: formate from 10-formyl-5,6,7,8-tetrahydrofolate
Step 1 of 1: formyltetrahydrofolate deformylase (EC 3.5.1.10). Genes: purU (BKE38_14475, A0A1V2H1D0)
  (6R)-10-formyltetrahydrofolate + H2O = (6S)-5,6,7,8-tetrahydrofolate + formate + H(+) [RHEA:19833]
